Pathway: Acute myeloid leukemia - Dasypus novemcinctus (nine-banded armadillo)
KEGG pathway dnm05221
Organism: Dasypus novemcinctus (nine-banded armadillo) (Eukaryotes > Animals > Mammals > other Eutheria)
The steps and any description are KEGG's general ones. This genome's genes are matched to them by orthology.
Class: Human Diseases > Cancer: specific types

Acute myeloid leukemia (AML) is a disease that is characterized by uncontrolled proliferation of clonal neoplastic cells and accumulation in the bone marrow of blasts with an impaired differentiation program. AML accounts for approximately 80% of all adult leukemias and remains the most common cause of leukemia death. Two major types of genetic events have been described that are crucial for leukemic transformation. A proposed necessary first event is disordered cell growth and upregulation of cell survival genes. The most common of these activating events were observed in the RTK Flt3, in N-Ras and K-Ras, in Kit, and sporadically in other RTKs. Alterations in myeloid transcription factors governing hematopoietic differentiation provide second necessary event for leukemogenesis. Transcription factor fusion proteins such as AML-ETO, PML-RARalpha or PLZF-RARalpha block myeloid cell differentiation by repressing target genes. In other cases, the transcription factors themselves are mutated.

Interactions and regulation (reference wiring, genes placed by orthology)
- KIT activates PIK3CB group (PIK3CB, PIK3CD, PIK3CA, PIK3R3, PIK3R2, PIK3R1), GRB2 and STAT3/STAT5A/STAT5B.
- GRB2 activates SOS2.
- SOS2 activates HRAS group (HRAS, KRAS, NRAS, 101414240 [NRAS]).
- HRAS group activates PIK3CB group and BRAF/RAF1/ARAF.
- PIK3CB group is linked to AKT2/AKT3/AKT1 via Phosphatidylinositol-3,4,5-trisphosphate.
- AKT2/AKT3/AKT1 activates CHUK/IKBKB/IKBKG and MTOR by phosphorylation.
- AKT2/AKT3/AKT1 inhibits BAD by phosphorylation.
- CHUK/IKBKB/IKBKG acts indirectly on NFKB1/RELA.
- MTOR activates RPS6KB2/RPS6KB1.
- MTOR inhibits EIF4EBP1.
- BRAF/RAF1/ARAF activates MAP2K1/MAP2K2 by phosphorylation.
- MAP2K1/MAP2K2 activates MAPK1/MAPK3 by phosphorylation.
- STAT3/STAT5A/STAT5B induces expression of PIM1 and PIM2.
- FLT3 activates PIK3CB group, GRB2 and STAT3/STAT5A/STAT5B.
- FLT3 inhibits CEBPA and SPI1.
- SPI1 has lost its interaction with 101425522 [CD14]/101428020 [CD14], ITGAM and FCGR1A.
- CEBPA has lost its interaction with PER2.
- NRAS/101414240 [NRAS] activates PIK3CB group and BRAF/RAF1/ARAF.
- KRAS activates PIK3CB group and BRAF/RAF1/ARAF.
- RUNX1 has lost its interaction with CSF1R, MPO, CSF2 and IL3.
- RUNX1/RUNX1T1 inhibits CEBPA and SPI1.
- RUNX1/RUNX1T1 induces expression of JUP.
- JUP induces expression of CCND1, MYC and PPARD.
- JUP binds TCF7 group (TCF7, TCF7L1, TCF7L2, LEF1).
- SPI1 has lost its interaction with CSF1R.
- RARA/PML induces expression of CCNA1/CCNA2, JUP, RARA/ZBTB16 and MYC.
- RARA/PML inhibits SPI1.
- RARA/PML represses expression of CEBPE and BCL2A1.
- RARA/ZBTB16 induces expression of CCNA1/CCNA2 and JUP.
- RARA/ZBTB16 represses expression of DUSP6.

Genes
- PIK3CB (101426945): phosphatidylinositol 4,5-bisphosphate 3-kinase catalytic subunit beta isoform [K00922; EC 2.7.1.153]
- PIK3CD (101443761): phosphatidylinositol 4,5-bisphosphate 3-kinase catalytic subunit delta isoform isoform X1 [K00922; EC 2.7.1.153]
- PIK3CA (101444276): phosphatidylinositol 4,5-bisphosphate 3-kinase catalytic subunit alpha isoform [K00922; EC 2.7.1.153]
- BAD (101414407): bcl2-associated agonist of cell death [K02158]
- BCL2A1 (101429647): bcl-2-related protein A1 [K02162]
- NFKB1 (101437556): LOW QUALITY PROTEIN: nuclear factor NF-kappa-B p105 subunit [K02580]
- TCF7 (101411457): LOW QUALITY PROTEIN: transcription factor 7 [K02620]
- PER2 (101423767): period circadian protein homolog 2 [K02633]
- PIK3R3 (101423744): phosphatidylinositol 3-kinase regulatory subunit gamma [K02649]
- PIK3R2 (101433347): phosphatidylinositol 3-kinase regulatory subunit beta [K02649]
- PIK3R1 (101435351): phosphatidylinositol 3-kinase regulatory subunit alpha isoform X1 [K02649]
- HRAS (101419480): GTPase HRas isoform X1 [K02833]
- SOS2 (101433544): son of sevenless homolog 2 [K03099]
- GRB2 (101422156): growth factor receptor-bound protein 2 [K04364]
- BRAF (101411989): LOW QUALITY PROTEIN: serine/threonine-protein kinase B-raf [K04365; EC 2.7.11.1]
- RAF1 (101421211): RAF proto-oncogene serine/threonine-protein kinase isoform X1 [K04366; EC 2.7.11.1]
- MAP2K1 (101435268): dual specificity mitogen-activated protein kinase kinase 1 isoform X1 [K04368; EC 2.7.12.2]
- MAP2K2 (101420546): mitogen-activated protein kinase kinase 2 [K04369; EC 2.7.12.2]
- MAPK1 (101430570): mitogen-activated protein kinase 1 [K04371; EC 2.7.11.24]
- MAPK3 (101435742): mitogen-activated protein kinase 3 [K04371; EC 2.7.11.24]
- MYC (101411312): myc proto-oncogene protein isoform X1 [K04377]
- 101425522: monocyte differentiation antigen CD14 [K04391]
- 101428020: monocyte differentiation antigen CD14 [K04391]
- AKT2 (101419022): RAC-beta serine/threonine-protein kinase isoform X1 [K04456; EC 2.7.11.1]
- AKT3 (101428799): RAC-gamma serine/threonine-protein kinase isoform X1 [K04456; EC 2.7.11.1]
- AKT1 (101445813): RAC-alpha serine/threonine-protein kinase [K04456; EC 2.7.11.1]
- CHUK (101429772): inhibitor of nuclear factor kappa-B kinase subunit alpha isoform X1 [K04467; EC 2.7.11.10]
- TCF7L1 (101417902): transcription factor 7-like 1 [K04490]
- TCF7L2 (101433286): LOW QUALITY PROTEIN: transcription factor 7-like 2 [K04491]
- LEF1 (101428006): lymphoid enhancer-binding factor 1 isoform X2 [K04492]
- CCND1 (101420648): G1/S-specific cyclin-D1 [K04503]
- PPARD (101416677): LOW QUALITY PROTEIN: peroxisome proliferator-activated receptor delta [K04504]
- RPS6KB2 (101434210): ribosomal protein S6 kinase beta-2 [K04688; EC 2.7.11.1]
- RPS6KB1 (101439255): ribosomal protein S6 kinase beta-1 isoform X1 [K04688; EC 2.7.11.1]
- STAT3 (101444225): signal transducer and activator of transcription 3 isoform X1 [K04692]
- PIM1 (101427066): serine/threonine-protein kinase pim-1 [K04702; EC 2.7.11.1]
- RELA (101417885): transcription factor p65 [K04735]
- IL3 (105746654): interleukin 3 [K04736]
- CSF1R (101446468): macrophage colony-stimulating factor 1 receptor [K05090; EC 2.7.10.1]
- KIT (101427287): mast/stem cell growth factor receptor Kit isoform X1 [K05091; EC 2.7.10.1]
- FLT3 (101424442): receptor-type tyrosine-protein kinase FLT3 isoform X1 [K05092; EC 2.7.10.1]
- CSF2 (101424799): granulocyte-macrophage colony-stimulating factor [K05427]
- ITGAM (101432429): integrin alpha-M [K06461]
- FCGR1A (101427594): high affinity immunoglobulin gamma Fc receptor I-like [K06498]
- CCNA1 (101434680): cyclin-A1 [K06627]
- CCNA2 (105744121): cyclin-A2 [K06627]
- MTOR (101434069): LOW QUALITY PROTEIN: serine/threonine-protein kinase mTOR [K07203; EC 2.7.11.1]
- EIF4EBP1 (101428978): eukaryotic translation initiation factor 4E-binding protein 1 [K07205]
- IKBKB (101411204): inhibitor of nuclear factor kappa-B kinase subunit beta isoform X1 [K07209; EC 2.7.11.10]
- IKBKG (101439489): NF-kappa-B essential modulator isoform X1 [K07210]
- KRAS (101412233): GTPase KRas isoform X4 [K07827]
- 101414240: LOW QUALITY PROTEIN: GTPase NRas-like [K07828]
- NRAS (101430817): GTPase NRas [K07828]
- RUNX1 (101443635): runt-related transcription factor 1 isoform X1 [K08367]
- RARA (101433218): retinoic acid receptor alpha [K08527]
- PIM2 (101436745): proto-oncogene serine/threonine-protein kinase Pim-2 [K08806; EC 2.7.11.1]
- ARAF (101419167): serine/threonine-protein kinase A-Raf [K08845; EC 2.7.11.1]
- CEBPA (101413319): CCAAT\/enhancer-binding protein alpha [K09055]
- SPI1 (101434857): transcription factor PU.1 isoform X1 [K09438]
- CEBPE (101428716): CCAAT\/enhancer-binding protein epsilon [K10051]
- RUNX1T1 (101416971): LOW QUALITY PROTEIN: protein CBFA2T1 [K10053]
- PML (101415116): protein PML isoform X1 [K10054; EC 2.3.2.-]
- ZBTB16 (101417921): zinc finger and BTB domain-containing protein 16 [K10055]
- JUP (101415519): junction plakoglobin [K10056]
- MPO (101415126): myeloperoxidase [K10789; EC 1.11.2.2]
- STAT5A (101443775): signal transducer and activator of transcription 5A isoform X2 [K11223]
- STAT5B (101419007): signal transducer and activator of transcription 5B [K11224]
- DUSP6 (101412330): dual specificity protein phosphatase 6 [K21946; EC 3.1.3.16, 3.1.3.48]
